# Borrelia sp. HM tHM16w

Carbohydrate-active enzymes of this genome, by CAZy family (locus or protein name [GenBank protein]).
Taxonomy ID: 1882662
Lineage: cellular organisms; Bacteria; Pseudomonadati; Spirochaetota; Spirochaetia; Spirochaetales; Borreliaceae; Borrelia; unclassified Borrelia
Glycoside Hydrolases (GH) in 6 proteins; GlycosylTransferases (GT) in 5 proteins; Carbohydrate Esterases (CE) in 1 proteins; Carbohydrate-Binding Modules (CBM) in 3 proteins

GH3
  BKFM_00011 (Nagz_1) [BCR21451.1]
  BKFM_00617 (Nagz_2) [BCR22031.1]
GH23
  BKFM_00263 (MltC) [BCR21697.1]
GH63
  BKFM_00378 [BCR21812.1]
GH77
  BKFM_00165 (MalQ) [BCR21603.1]
GHnc
  BKFM_00526 [BCR21949.1]
GT4
  BKFM_00452 (MgS) [BCR21879.1]
GT28
  BKFM_00769 (MurG) [BCR22174.1]
GT51
  BKFM_00733 (MrcA) [BCR22141.1]
GT119
  BKFM_00720 (RodA) [BCR22128.1]
  BKFM_00306 (Ftsw_1) [BCR21740.1]
CE9
  BKFM_00153 (NagA) [BCR21591.1]
CBM50
  BKFM_00764 [BCR22169.1]
CBM50+CBM50
  BKFM_00266 [BCR21700.1]
CBM50+CBM50+CBM50+CBM50+CBM50
  BKFM_00623 [BCR22036.1]